# Cell wall organisation > hemicellulose > xylan > modification and degradation > O-acetyltransferase (RWA)

Organism: Saccharum spontaneum
Source: MapMan bin assignment (PLAZA 5.0)

Genes assigned to this bin (9):
Sspon.07G0001250-1A, Sspon.07G0035150-1D, Sspon.07G0001250-2B, Sspon.07G0001250-3C, Sspon.05G0027760-2C, Sspon.05G0027760-1B, Sspon.01G0058190-1D, Sspon.01G0058190-1P, Sspon.07G0001250-4D

Identifier: 21.2.2.2.1
Parent bin: Cell wall organisation > hemicellulose > xylan > modification and degradation
